One subsystem of EMBL GEMs Thermoactinospora rubra YIM 77501, a genome-scale metabolic model of Thermoactinospora rubra YIM 77501: 85 reactions and 3 genes.
The model file names no subsystems; reactions are grouped by the subsystem or pathway that their identifiers have in BiGG, VMH, KEGG or MetaCyc, so a group may be only a fragment of its pathway.

- Acetate [extracellular space] ⇌ Acetate [periplasm]. Acetate transport via diffusion (extracellular to periplasm), encoded by WP_084957664.1 or WP_084964239.1.
- Agmatine [extracellular space] ⇌ Agmatine [periplasm]. Agmatine transport via diffusion (extracellular to periplasm), no gene assigned.
- 2-Oxoglutarate [extracellular space] ⇌ 2-Oxoglutarate [periplasm]. Alpha-ketoglutarate transport via diffusion (extracellular to periplasm), no gene assigned.
- AMP [extracellular space] ⇌ AMP [periplasm]. AMP transport via diffusion (extracellular to periplasm), no gene assigned.
- N-Acetyl-D-glucosamine(anhydrous)N-Acetylmuramic acid [extracellular space] ⇌ N-Acetyl-D-glucosamine(anhydrous)N-Acetylmuramic acid [periplasm]. GlcNAc-anhMurNAc transport via diffusion (extracellular to periplasm), no gene assigned.
- Arsenite [extracellular space] ⇌ Arsenite [periplasm]. Arsenite transport via diffusion (extracellular to periplasm), no gene assigned.
- Butyrate (n-C4:0) [extracellular space] ⇌ Butyrate (n-C4:0) [periplasm]. Butyrate transport via diffusion (extracellular to periplasm), encoded by WP_084957664.1 or WP_084964239.1.
- Calcium [extracellular space] ⇌ Calcium [periplasm]. Calcium (Ca+2) transport via diffusion (extracellular to periplasm) (EC 3.6.3.8), encoded by WP_084957664.1 or WP_084964239.1.
- Cadmium [extracellular space] ⇌ Cadmium [periplasm]. Cadmium (Cd+2) transport via diffusion (extracellular to periplasm), encoded by WP_084957664.1 or WP_084964239.1.
- Choline [extracellular space] ⇌ Choline [periplasm]. Choline transport via diffusion (extracellular to periplasm), no gene assigned.
- Cellobiose [extracellular space] ⇌ Cellobiose [periplasm]. Cellobiose transport transport via diffusion extracellular to periplasm, encoded by WP_084965819.1.
- Cellobiose [periplasm] → Cellobiose [cytosol]. Cellobiose transport via permease, no gene assigned.
- Chloride [extracellular space] ⇌ Chloride [periplasm]. Chloride (Cl-1) transport via diffusion (extracellular to periplasm), encoded by WP_084957664.1 or WP_084964239.1.
- CMP [extracellular space] ⇌ CMP [periplasm]. CMP transport via diffusion (extracellular to periplasm), no gene assigned.
- CO2 [extracellular space] ⇌ CO2 [periplasm]. CO2 transport via diffusion (extracellular to periplasm), encoded by WP_084957664.1 or WP_084964239.1.
- Co2+ [extracellular space] ⇌ Co2+ [periplasm]. Cobalt (Co+2) transport via diffusion (extracellular to periplasm), encoded by WP_084957664.1 or WP_084964239.1.
- L-Carnitine [extracellular space] ⇌ L-Carnitine [periplasm]. L-carnitine transport via diffusion (extracellular to periplasm), no gene assigned.
- Cu2+ [extracellular space] ⇌ Cu2+ [periplasm]. Copper (Cu+2) transport via diffusion (extracellular to periplasm), encoded by WP_084957664.1 or WP_084964239.1.
- Cu+ [extracellular space] ⇌ Cu+ [periplasm]. Copper (Cu+1) transport via diffusion (extracellular to periplasm), encoded by WP_084957664.1 or WP_084964239.1.
- L-Cysteine [extracellular space] ⇌ L-Cysteine [periplasm]. L-cysteine transport via diffusion (extracellular to periplasm), no gene assigned.
- D-Alanine [extracellular space] ⇌ D-Alanine [periplasm]. D-Alanine transport via diffusion (extracellular to periplasm), no gene assigned.
- DAMP [extracellular space] ⇌ DAMP [periplasm]. DAMP transport via diffusion (extracellular to periplasm), no gene assigned.
- D Arabinose [extracellular space] ⇌ D Arabinose [periplasm]. D-arabinose transport via diffusion (extracellular to periplasm), encoded by WP_084965819.1.
- Decanoate (n-C10:0) [extracellular space] ⇌ Decanoate (n-C10:0) [periplasm]. Decanoate transport via diffusion (extracellular to periplasm), no gene assigned.
- DCMP [extracellular space] ⇌ DCMP [periplasm]. DCMP transport via diffusion (extracellular to periplasm), no gene assigned.
- DGMP [extracellular space] ⇌ DGMP [periplasm]. DGMP transport via diffusion (extracellular to periplasm), no gene assigned.
- Deoxyguanosine [extracellular space] ⇌ Deoxyguanosine [periplasm]. Deoxyguanosine transport via diffusion (extracellular to periplasm), no gene assigned.
- DTMP [extracellular space] ⇌ DTMP [periplasm]. DTMP transport via diffusion (extracellular to periplasm), no gene assigned.
- Ethanesulfonate [extracellular space] ⇌ Ethanesulfonate [periplasm]. Ethanesulfonate transport via diffusion (extracellular to periplasm), encoded by WP_084957664.1 or WP_084964239.1.
- Ethanol [extracellular space] ⇌ Ethanol [periplasm]. Ethanol transport via diffusion (extracellular to periplasm), encoded by WP_084957664.1 or WP_084964239.1.
- Fe2+ [extracellular space] ⇌ Fe2+ [periplasm]. Iron (II) transport via diffusion (extracellular to periplasm), encoded by WP_084957664.1 or WP_084964239.1.
- Fe3+ [extracellular space] ⇌ Fe3+ [periplasm]. Iron (III) transport via diffusion (extracellular to periplasm), encoded by WP_084957664.1 or WP_084964239.1.
- Formate [extracellular space] ⇌ Formate [periplasm]. Formate transport via diffusion (extracellular to periplasm), encoded by WP_084957664.1 or WP_084964239.1.
- D-Galacturonate [extracellular space] ⇌ D-Galacturonate [periplasm]. D-galacturonate transport via diffusion (extracellular to periplasm), encoded by WP_084957664.1 or WP_084964239.1.
- D-Gluconate [extracellular space] ⇌ D-Gluconate [periplasm]. D-gluconate transport via diffusion (extracellular to periplasm), no gene assigned.
- D-Glucuronate [extracellular space] ⇌ D-Glucuronate [periplasm]. D-glucuronat transport via diffusion (extracellular to periplasm), encoded by WP_084957664.1 or WP_084964239.1.
- L-Glutamine [extracellular space] ⇌ L-Glutamine [periplasm]. L-glutamine transport via diffusion (extracellular to periplasm), no gene assigned.
- L-Glutamate [extracellular space] ⇌ L-Glutamate [periplasm]. L-glutamate transport via diffusion (extracellular to periplasm), no gene assigned.
- Glycerol [extracellular space] ⇌ Glycerol [periplasm]. Glycerol transport via diffusion (extracellular to periplasm), encoded by WP_084957664.1 or WP_084964239.1.
- GMP [extracellular space] ⇌ GMP [periplasm]. GMP transport via diffusion (extracellular to periplasm), no gene assigned.
- Guanosine [extracellular space] ⇌ Guanosine [periplasm]. Guanosine transport via diffusion (extracellular to periplasm), no gene assigned.
- H2O [extracellular space] ⇌ H2O [periplasm]. H2O transport via diffusion (extracellular to periplasm), encoded by WP_084957664.1 or WP_084964239.1 (can also be spontaneous).
- H2 [extracellular space] ⇌ H2 [periplasm]. Hydrogen transport via diffusion (extracellular to periplasm), encoded by WP_084957664.1 or WP_084964239.1.
- Hg2+ [extracellular space] ⇌ Hg2+ [periplasm]. Mercury (Hg+2) transport via diffusion (extracellular to periplasm), no gene assigned.
- L-Histidine [extracellular space] ⇌ L-Histidine [periplasm]. L-histidine transport via diffusion (extracellular to periplasm), no gene assigned.
- H+ [extracellular space] ⇌ H+ [periplasm]. Proton transport via diffusion (extracellular to periplasm), encoded by WP_084957664.1 or WP_084964239.1.
- Hypoxanthine [extracellular space] ⇌ Hypoxanthine [periplasm]. Hypoxanthine transport via diffusion (extracellular to periplasm), encoded by WP_084957664.1 or WP_084964239.1.
- L-Isoleucine [extracellular space] ⇌ L-Isoleucine [periplasm]. L-isoleucine transport via diffusion (extracellular to periplasm), encoded by WP_084957664.1 or WP_084964239.1.
- IMP [extracellular space] ⇌ IMP [periplasm]. IMP transport via diffusion (extracellular to periplasm), no gene assigned.
- Isethionic acid [extracellular space] ⇌ Isethionic acid [periplasm]. Isethionate transport via diffusion (extracellular to periplasm), encoded by WP_084957664.1 or WP_084964239.1.
- Potassium [extracellular space] ⇌ Potassium [periplasm]. Potassium transport via diffusion (extracellular to periplasm), encoded by WP_084957664.1 or WP_084964239.1.
- L-Leucine [extracellular space] ⇌ L-Leucine [periplasm]. L-leucine transport via diffusion (extracellular to periplasm), encoded by WP_084957664.1 or WP_084964239.1.
- L-Lysine [extracellular space] ⇌ L-Lysine [periplasm]. L-lysine transport via diffusion (extracellular to periplasm), encoded by WP_084957664.1 or WP_084964239.1.
- Methanol [extracellular space] ⇌ Methanol [periplasm]. Methanol transport via diffusion (extracellular to periplasm), encoded by WP_084957664.1 or WP_084964239.1.
- Magnesium [extracellular space] ⇌ Magnesium [periplasm]. Magnesium (Mg+2) transport via diffusion (extracellular to periplasm), encoded by WP_084957664.1 or WP_084964239.1.
- Mn2+ [extracellular space] ⇌ Mn2+ [periplasm]. Manganese (Mn+2) transport via diffusion (extracellular to periplasm), encoded by WP_084957664.1 or WP_084964239.1.
- Methanesulfonate [extracellular space] ⇌ Methanesulfonate [periplasm]. Methanesulfonate transport via diffusion (extracellular to periplasm), encoded by WP_084957664.1 or WP_084964239.1.
- Sodium [extracellular space] ⇌ Sodium [periplasm]. Sodium transport via diffusion (extracellular to periplasm), encoded by WP_084957664.1 or WP_084964239.1.
- Ammonium [extracellular space] ⇌ Ammonium [periplasm]. Ammonia transport via diffusion (extracellular to periplasm), encoded by WP_084957664.1 or WP_084964239.1 (can also be spontaneous).
- Nickel [extracellular space] ⇌ Nickel [periplasm]. Nickel transport via diffusion (extracellular to periplasm), encoded by WP_084957664.1 or WP_084964239.1.
- Nitrite [extracellular space] ⇌ Nitrite [periplasm]. Nitrite transport via diffusion (extracellular to periplasm), encoded by WP_084957664.1 or WP_084964239.1.
- Nitrate [extracellular space] ⇌ Nitrate [periplasm]. Nitrate transport via diffusion (extracellular to periplasm), encoded by WP_084957664.1 or WP_084964239.1.
- Octanoate (n-C8:0) [extracellular space] ⇌ Octanoate (n-C8:0) [periplasm]. Octanoate transport via diffusion (extracellular to periplasm), no gene assigned.
- Phosphate [extracellular space] ⇌ Phosphate [periplasm]. Phosphate transport via diffusion (extracellular to periplasm), encoded by WP_084957664.1 or WP_084964239.1.
- Propionate (n-C3:0) [extracellular space] ⇌ Propionate (n-C3:0) [periplasm]. Propionate transport via diffusion, encoded by WP_084957664.1 or WP_084964239.1.
- L-Prolinylglycine [extracellular space] ⇌ L-Prolinylglycine [periplasm]. L-Prolinylglycine transport via diffusion (extracellular to periplasm), no gene assigned.
- Psicoselysine [extracellular space] ⇌ Psicoselysine [periplasm]. Psicoselysine transporter via diffusion (extracellular), no gene assigned.
- Putrescine [extracellular space] ⇌ Putrescine [periplasm]. Putrescine transport via diffusion (extracellular to periplasm), no gene assigned.
- Pyruvate [extracellular space] ⇌ Pyruvate [periplasm]. Pyruvate transport via diffusion (extracellular to periplasm), encoded by WP_084957664.1 or WP_084964239.1.
- Raffinose [extracellular space] ⇌ Raffinose [periplasm]. Raffinose transport transport via diffusion extracellular to periplasm, encoded by WP_084965819.1.
- D-Ribose [extracellular space] ⇌ D-Ribose [periplasm]. Ribose transport via diffusion (extracellular to periplasm), no gene assigned.
- Salicin [extracellular space] ⇌ Salicin [periplasm]. Salicin transport transport via diffusion extracellular to periplasm, encoded by WP_084965819.1.
- L-Serine [extracellular space] ⇌ L-Serine [periplasm]. L-serine transport via diffusion (extracellular to periplasm), no gene assigned.
- Shikimate [extracellular space] ⇌ Shikimate [periplasm]. Shikimate transport via diffusion (extracellular to periplasm), no gene assigned.
- Sulfate [extracellular space] ⇌ Sulfate [periplasm]. Sulfate transport via diffusion (extracellular to periplasm), encoded by WP_084957664.1 or WP_084964239.1.
- Spermidine [extracellular space] ⇌ Spermidine [periplasm]. Spermidine transport via diffusion (extracellular to periplasm), no gene assigned.
- Sucrose [extracellular space] ⇌ Sucrose [periplasm]. Sucrose transport transport via diffusion (extracellular to periplasm), no gene assigned.
- D-tartrate [extracellular space] ⇌ D-tartrate [periplasm]. D-tartrate transport via diffusion (extracellular to periplasm), no gene assigned.
- Taurine [extracellular space] ⇌ Taurine [periplasm]. Taurine transport via diffusion (extracellular to periplasm), encoded by WP_084957664.1 or WP_084964239.1.
- UDP-N-acetyl-D-glucosamine [extracellular space] ⇌ UDP-N-acetyl-D-glucosamine [periplasm]. UDP-N-acetyl-D-glucosamine transport via diffusion (extracellular to periplasm), no gene assigned.
- Uracil [extracellular space] ⇌ Uracil [periplasm]. Uracil transport via diffusion (extracellular to periplasm), no gene assigned.
- L-Valine [extracellular space] ⇌ L-Valine [periplasm]. L-valine transport via diffusion (extracellular to periplasm), encoded by WP_084957664.1 or WP_084964239.1.
- Xanthosine 5'-phosphate [extracellular space] ⇌ Xanthosine 5'-phosphate [periplasm]. XMP transport via diffusion (extracellular to periplasm), no gene assigned.
- D-Xylose [extracellular space] ⇌ D-Xylose [periplasm]. D-xylose transport via diffusion (extracellular to periplasm), no gene assigned.
- Zinc [extracellular space] ⇌ Zinc [periplasm]. Zinc (Zn+2) transport via diffusion (extracellular to periplasm), encoded by WP_084957664.1 or WP_084964239.1.

Subsystem: Transport, Outer Membrane Porin